UDP-alpha-D-glucuronate biosynthesis in Epidermidibacterium keratini

Class: Nucleotide-sugar biosynthesis. Proteins placed by automatic annotation (unreviewed entries).

Sub-pathway: UDP-alpha-D-glucuronate from UDP-alpha-D-glucose
Step 1 of 1: UDP-glucose 6-dehydrogenase (EC 1.1.1.22). Genes: EK0264_08925 (A0A7L4YML7), EK0264_12515 (A0A7L4YPI1)
  UDP-alpha-D-glucose + 2 NAD(+) + H2O = UDP-alpha-D-glucuronate + 2 NADH + 3 H(+) [RHEA:23596]
